Organism: Streptomyces bungoensis. Proteins placed by automatic annotation (unreviewed entries).

Member: glycine hydroxymethyltransferase (EC 2.1.2.1). Genes: glyA (AQJ66_26675, A0A101SUJ1), glyA (AQJ66_13210, A0A101T535), glyA (AQJ66_22805, A0A124I2W6)
  (6R)-5,10-methylene-5,6,7,8-tetrahydrofolate + glycine + H2O = (6S)-5,6,7,8-tetrahydrofolate + L-serine [RHEA:15481]
Member: methylenetetrahydrofolate reductase (NADH) (EC 1.5.1.54); methylenetetrahydrofolate reductase [NAD(P)H] (EC 1.5.1.20). Genes: AQJ66_11050 (A0A117REM3)
  (6S)-5-methyl-5,6,7,8-tetrahydrofolate + NAD(+) = (6R)-5,10-methylene-5,6,7,8-tetrahydrofolate + NADH + H(+) [RHEA:19821]
Member: methenyltetrahydrofolate cyclohydrolase (EC 3.5.4.9); methylenetetrahydrofolate dehydrogenase (NADP(+)) (EC 1.5.1.5). Genes: folD (AQJ66_13295, A0A117RDY7)
  (6R)-5,10-methenyltetrahydrofolate + H2O = (6R)-10-formyltetrahydrofolate + H(+) [RHEA:23700]
  (6R)-5,10-methylene-5,6,7,8-tetrahydrofolate + NADP(+) = (6R)-5,10-methenyltetrahydrofolate + NADPH [RHEA:22812]

Pathway: tetrahydrofolate interconversion (one-carbon metabolism) in Streptomyces bungoensis.
